CDP-diacylglycerol biosynthesis in Microbacterium saccharophilum

Class: Phospholipid metabolism. Proteins placed by automatic annotation (unreviewed entries).

Sub-pathway: CDP-diacylglycerol from sn-glycerol 3-phosphate
Step 3 of 3: phosphatidate cytidylyltransferase (EC 2.7.7.41). Genes: FVP74_05250 (A0A5C8I4I6)
  a 1,2-diacyl-sn-glycero-3-phosphate + CTP + H(+) = a CDP-1,2-diacyl-sn-glycerol + diphosphate [RHEA:16229]
